# beta-Alanine metabolism - Chelonoidis abingdonii (Abingdon island giant tortoise)
KEGG pathway cabi00410
Organism: Chelonoidis abingdonii (Abingdon island giant tortoise) (Eukaryotes > Animals > Reptiles > Testudines)
Genes are placed on KEGG's reference pathway by orthology. The organism may not use every step.
Class: Metabolism > Metabolism of other amino acids

Pyrimidine degradation, uracil => beta-alanine, thymine => 3-aminoisobutanoate (module M00046, complete in this genome)
1) Uracil <=> 5,6-Dihydrouracil. 5,6-Dihydrouracil + NADP+ <=> Uracil + NADPH + H+ (R00978, EC 1.3.1.2). Catalysed by dihydropyrimidine dehydrogenase (NADP+): DPYD (116826931).
2) 5,6-Dihydrouracil <=> 3-Ureidopropionate. 5,6-Dihydrouracil + H2O <=> 3-Ureidopropionate (R02269, EC 3.5.2.2). Catalysed by dihydropyrimidinase: DPYS (116828301).
3) 3-Ureidopropionate <=> beta-Alanine. 3-Ureidopropionate + H2O <=> beta-Alanine + CO2 + Ammonia (R00905, EC 3.5.1.6). Catalysed by beta-ureidopropionase: UPB1 (116837136).
4) New starting compound: Thymine => (R)-5,6-Dihydrothymine. (R)-5,6-Dihydrothymine + NADP+ <=> Thymine + NADPH + H+ (R01415, EC 1.3.1.2). Catalysed by dihydropyrimidine dehydrogenase (NADP+): DPYD.
5) (R)-5,6-Dihydrothymine => (R)-3-Ureidoisobutyrate. (R)-5,6-Dihydrothymine + H2O <=> (R)-3-Ureidoisobutyrate (R03055, EC 3.5.2.2). Catalysed by dihydropyrimidinase: DPYS.
6) (R)-3-Ureidoisobutyrate => (R)-3-Amino-2-methylpropanoate. (R)-3-Ureidoisobutyrate + H2O <=> (R)-3-Amino-2-methylpropanoate + CO2 + Ammonia (R04666, EC 3.5.1.6). Catalysed by beta-ureidopropionase: UPB1.

Malonate semialdehyde pathway, propanoyl-CoA => acetyl-CoA (module M00013, partly present)
1) Propanoyl-CoA <=> Propenoyl-CoA. Electron-transferring flavoprotein + Propanoyl-CoA <=> Reduced electron-transferring flavoprotein + Propenoyl-CoA (R04432, EC 1.3.8.1). Catalysed by butyryl-CoA dehydrogenase: ACADS (116820927). Alternatively: Propanoyl-CoA + Oxygen <=> Propenoyl-CoA + Hydrogen peroxide (R12356, EC 1.3.3.6). Catalysed by acyl-CoA oxidase: ACOX3 (116817272), ACOX1 (116832243).
2) Propenoyl-CoA <=> 3-Hydroxypropionyl-CoA. 3-Hydroxypropionyl-CoA <=> Propenoyl-CoA + H2O (R03045, EC 4.2.1.17). Catalysed by enoyl-CoA hydratase: ECHS1 (116834398); enoyl-CoA hydratase / 3-hydroxyacyl-CoA dehydrogenase / 3,2-trans-enoyl-CoA isomerase: EHHADH (116815340); enoyl-CoA hydratase / long-chain 3-hydroxyacyl-CoA dehydrogenase: HADHA (116823900).
3) 3-Hydroxypropionyl-CoA <=> 3-Hydroxypropanoate. 3-Hydroxypropanoate + CoA <=> 3-Hydroxypropionyl-CoA + H2O (R03158, EC 3.1.2.4). Catalysed by 3-hydroxyisobutyryl-CoA hydrolase: HIBCH (116815189).
4) 3-Hydroxypropanoate <=> 3-Oxopropanoate. Reaction R01608. No gene is listed for this step.
5) 3-Oxopropanoate => Acetyl-CoA. 3-Oxopropanoate + CoA + NAD+ <=> Acetyl-CoA + CO2 + NADH + H+ (R00705, EC 1.2.1.18, 1.2.1.27). Catalysed by malonate-semialdehyde dehydrogenase (acetylating) / methylmalonate-semialdehyde dehydrogenase: ALDH6A1 (116837501). Alternatively: 3-Oxopropanoate + CoA + NADP+ <=> Acetyl-CoA + CO2 + NADPH + H+ (R00706, EC 1.2.1.18). Catalysed by malonate-semialdehyde dehydrogenase (acetylating) / methylmalonate-semialdehyde dehydrogenase: ALDH6A1.

Further reactions
- beta-Alanine <=> 3-Oxopropanoate. beta-Alanine + 2-Oxoglutarate <=> 3-Oxopropanoate + L-Glutamate (R00908, EC 2.6.1.19). Catalysed by 4-aminobutyrate aminotransferase / (S)-3-amino-2-methylpropionate transaminase: ABAT (116818284).
- beta-Alanine <=> beta-Alanyl-L-lysine. ATP + L-Lysine + beta-Alanine <=> ADP + Orthophosphate + beta-Alanyl-L-lysine (R00910, EC 6.3.2.11). Catalysed by carnosine synthase: CARNS1 (116833424).
- beta-Alanine => beta-Alanyl-L-arginine. ATP + L-Arginine + beta-Alanine <=> ADP + Orthophosphate + beta-Alanyl-L-arginine (R00912, EC 6.3.2.11). Catalysed by carnosine synthase: CARNS1.
- beta-Alanine => Carnosine. ATP + L-Histidine + beta-Alanine <=> ADP + Orthophosphate + Carnosine (R01164, EC 6.3.2.11). Catalysed by carnosine synthase: CARNS1.
- Carnosine => beta-Alanine + L-Histidine. Carnosine + H2O <=> beta-Alanine + L-Histidine (R01166, EC 3.4.13.18, 3.4.13.20). Catalysed by beta-Ala-His dipeptidase: CNDP1 (116819721), 116839990; cytosolic nonspecific dipeptidase: CNDP2 (116819716), 116833078.
- beta-Alanine => beta-Alanyl-N(pi)-methyl-L-histidine. ATP + N(pi)-Methyl-L-histidine + beta-Alanine <=> ADP + Orthophosphate + beta-Alanyl-N(pi)-methyl-L-histidine (R03286, EC 6.3.2.11). Catalysed by carnosine synthase: CARNS1.
- beta-Alanyl-N(pi)-methyl-L-histidine => beta-Alanine. beta-Alanyl-N(pi)-methyl-L-histidine + H2O <=> beta-Alanine + N(pi)-Methyl-L-histidine (R03288, EC 3.4.13.20). Catalysed by beta-Ala-His dipeptidase: CNDP1, 116839990.
- L-Aspartate => beta-Alanine. L-Aspartate <=> beta-Alanine + CO2 (R00489, EC 4.1.1.11, 4.1.1.15). Catalysed by glutamate decarboxylase: GAD1 (116819365), 116820036, GAD2 (116828170); sulfinoalanine decarboxylase / aspartate 1-decarboxylase: GADL1 (116827023), CSAD (116828500).
- Malonyl-CoA => Acetyl-CoA. Malonyl-CoA <=> Acetyl-CoA + CO2 (R00233, EC 4.1.1.9). Catalysed by malonyl-CoA decarboxylase: MLYCD (116823172).
- Spermine => Spermidine + 3-Aminopropanal. Spermine + Oxygen + H2O <=> Spermidine + 3-Aminopropanal + Hydrogen peroxide (R09076, EC 1.5.3.16). Catalysed by spermine oxidase: SMOX (116816736).
- 3-Aminopropanal => beta-Alanine. 3-Aminopropanal + NAD+ + H2O <=> beta-Alanine + NADH + H+ (R00904, EC 1.2.1.3, 1.2.1.5). Catalysed by aldehyde dehydrogenase (NAD+): ALDH16A1 (116840049), ALDH3A2 (116827924), ALDH2 (116836705); aldehyde dehydrogenase (NAD(P)+): ALDH3B1 (116822170); aldehyde dehydrogenase family 9 member A1: ALDH9A1 (116839902); aldehyde dehydrogenase family 7 member A1: ALDH7A1 (116835602).
- 4-Aminobutyraldehyde => 4-Aminobutanoate. 4-Aminobutyraldehyde + NAD+ + H2O <=> 4-Aminobutanoate + NADH + H+ (R02549, EC 1.2.1.3). Catalysed by aldehyde dehydrogenase (NAD+): ALDH16A1, ALDH3A2, ALDH2; aldehyde dehydrogenase family 9 member A1: ALDH9A1; aldehyde dehydrogenase family 7 member A1: ALDH7A1.
- 1,3-Diaminopropane => 3-Aminopropanal. 1,3-Diaminopropane + Oxygen + H2O <=> 3-Aminopropanal + Ammonia + Hydrogen peroxide (R03139, EC 1.4.3.21). Catalysed by primary-amine oxidase: AOC3 (116820348), 116820349.

Compounds on the reference map, across all species
Acetyl-CoA; L-Aspartate; Malonyl-CoA; beta-Alanine; Propanoyl-CoA; Uracil; L-Histidine; 3-Oxopropanoate; Spermidine; 4-Aminobutanoate; Malonate; Carnosine; 5,6-Dihydrouracil; 4-Aminobutyraldehyde; Spermine; Propynoate; Pantothenate; Propenoyl-CoA; 1,3-Diaminopropane; 3-Hydroxypropanoate; N-Acetyl-beta-alanine; beta-Alanyl-N(pi)-methyl-L-histidine; beta-Alanyl-CoA; 3-Ureidopropionate; D-4'-Phosphopantothenate; Quinolinate; beta-Alanyl-L-arginine; beta-Alanyl-L-lysine; 3-Aminopropanal; 3-Hydroxypropionyl-CoA; beta-Nitropropanoate; 3-Aminopropiononitrile

Modules complete in this genome
- Pyrimidine degradation, uracil => beta-alanine, thymine => 3-aminoisobutanoate (M00046)

Related pathways
- Fatty acid biosynthesis; Pyrimidine metabolism; Alanine, aspartate and glutamate metabolism; Arginine and proline metabolism; Propanoate metabolism; Pantothenate and CoA biosynthesis
